Regulon: F511_11519 targets
Species: Dorcoceras hygrometricum
Database: PlantRegMap
Method: promoter scan with the factor's binding motif, no further support

Genes with the motif in their promoter (603):
F511_03325, F511_11147, F511_28837, F511_39600, F511_46905, F511_07046, F511_06399, F511_08783, F511_39977, F511_10082, F511_18112, F511_17540, F511_07962, F511_15161, F511_02634, F511_13121, F511_38402, F511_36238, F511_41768, F511_18507, F511_02181, F511_00505, F511_12694, F511_33228, F511_35624,
F511_00157, F511_40291, F511_11416, F511_11683, F511_10281, F511_07165, F511_07325, F511_29903, F511_29247, F511_11526, F511_28506, F511_36652, F511_16685, F511_38613, F511_27428, F511_05029, F511_43056, F511_06086, F511_37583, F511_22802, F511_01493, F511_30964, F511_21505, F511_38800, F511_00155,
F511_13193, F511_05353, F511_34997, F511_09644, F511_34050, F511_39140, F511_13557, F511_24753, F511_05733, F511_29478, F511_21838, F511_01333, F511_18812, F511_34658, F511_12131, F511_25258, F511_35757, F511_37246, F511_10184, F511_37952, F511_39814, F511_15087, F511_15219, F511_34029, F511_32626,
F511_32876, F511_17451, F511_36893, F511_41515, F511_07832, F511_03164, F511_37396, F511_22431, F511_23037, F511_03589, F511_30330, F511_23361, F511_26688, F511_40546, F511_41137, F511_31000, F511_06853, F511_33351, F511_17816, F511_07061, F511_30071, F511_06903, F511_21944, F511_02093, F511_04007,
F511_02929, F511_11337, F511_25938, F511_45270, F511_41458, F511_23198, F511_32082, F511_14749, F511_25673, F511_23159, F511_41387, F511_22966, F511_11645, F511_25666, F511_05895, F511_42035, F511_42537, F511_11014, F511_12708, F511_21645, F511_31065, F511_39042, F511_17223, F511_04658, F511_30544,
F511_03309, F511_32870, F511_28652, F511_23745, F511_01781, F511_40553, F511_00392, F511_39676, F511_05684, F511_29700, F511_33917, F511_20149, F511_13357, F511_40197, F511_04815, F511_34655, F511_05006, F511_21082, F511_30226, F511_02081, F511_06614, F511_01217, F511_01218, F511_11985, F511_26317,
F511_05554, F511_12521, F511_34651, F511_25002, F511_15376, F511_29764, F511_32229, F511_03050, F511_19779, F511_36025, F511_09949, F511_32980, F511_30055, F511_18988, F511_32345, F511_20603, F511_27907, F511_33008, F511_12726, F511_15126, F511_33825, F511_32624, F511_18157, F511_44741, F511_10590,
F511_20393, F511_35241, F511_25088, F511_09412, F511_01584, F511_04884, F511_13923, F511_25372, F511_02819, F511_33376, F511_38590, F511_23825, F511_14241, F511_31308, F511_05003, F511_21977, F511_36912, F511_27562, F511_42903, F511_28198, F511_32333, F511_02283, F511_11035, F511_32474, F511_21358,
F511_16417, F511_07851, F511_41031, F511_26189, F511_35149, F511_39673, F511_10279, F511_05894, F511_39522, F511_38218, F511_11331, F511_05184, F511_28813, F511_25680, F511_19609, F511_27891, F511_02445, F511_26946, F511_40404, F511_19035, F511_21692, F511_05093, F511_00036, F511_40547, F511_33192,
F511_43111, F511_08472, F511_19044, F511_12062, F511_23094, F511_19057, F511_20945, F511_37626, F511_26448, F511_21357, F511_27120, F511_21202, F511_03210, F511_00135, F511_40762, F511_02835, F511_07360, F511_25073, F511_00260, F511_17680, F511_17333, F511_21252, F511_04554, F511_06805, F511_13363,
F511_33123, F511_36012, F511_40559, F511_37584, F511_35471, F511_13512, F511_09858, F511_30052, F511_20363, F511_43465, F511_38147, F511_34322, F511_40167, F511_35578, F511_33176, F511_28985, F511_07461, F511_24085, F511_24727, F511_13678, F511_43869, F511_17535, F511_39289, F511_35210, F511_33301,
F511_12046, F511_19256, F511_36774, F511_30083, F511_37858, F511_08475, F511_12677, F511_12809, F511_31870, F511_03430, F511_46702, F511_28153, F511_04056, F511_02251, F511_04588, F511_46182, F511_27917, F511_18263, F511_12678, F511_05096, F511_01381, F511_06062, F511_25168, F511_07558, F511_00514,
F511_28461, F511_39512, F511_15642, F511_23396, F511_39011, F511_01472, F511_02242, F511_12617, F511_07864, F511_10709, F511_38185, F511_32179, F511_42759, F511_05600, F511_38195, F511_46059, F511_27058, F511_17146, F511_11368, F511_00248, F511_28550, F511_11617, F511_23760, F511_32648, F511_19636,
F511_14376, F511_00154, F511_24091, F511_06884, F511_12173, F511_01409, F511_08572, F511_33120, F511_09908, F511_29501, F511_02791, F511_30056, F511_42902, F511_37765, F511_10650, F511_07756, F511_35704, F511_21363, F511_32918, F511_35943, F511_00945, F511_09443, F511_43581, F511_11860, F511_05738,
F511_11622, F511_30893, F511_13653, F511_33651, F511_12723, F511_38603, F511_22537, F511_09477, F511_27408, F511_03733, F511_32222, F511_06719, F511_35565, F511_23527, F511_07668, F511_08840, F511_38866, F511_41578, F511_20119, F511_06029, F511_03024, F511_39850, F511_31576, F511_23256, F511_02483,
F511_18405, F511_05131, F511_23607, F511_15261, F511_25954, F511_35911, F511_03762, F511_38080, F511_01630, F511_28982, F511_39615, F511_28828, F511_30882, F511_03104, F511_11997, F511_19117, F511_40896, F511_27495, F511_35640, F511_29119, F511_30114, F511_05995, F511_18332, F511_30301, F511_39007,
F511_03139, F511_15696, F511_20865, F511_07815, F511_32039, F511_17311, F511_23482, F511_01846, F511_16632, F511_21804, F511_22174, F511_12178, F511_08564, F511_35577, F511_09173, F511_27772, F511_32433, F511_31254, F511_37739, F511_22939, F511_34729, F511_33027, F511_10392, F511_38360, F511_30994,
F511_20899, F511_04840, F511_32246, F511_39326, F511_28544, F511_27173, F511_06454, F511_03793, F511_17014, F511_29520, F511_07326, F511_33264, F511_13768, F511_09004, F511_24267, F511_30516, F511_21141, F511_43662, F511_20096, F511_18253, F511_31314, F511_43371, F511_04975, F511_42847, F511_18979,
F511_29424, F511_11851, F511_21387, F511_26166, F511_27396, F511_45922, F511_43285, F511_10746, F511_15227, F511_37046, F511_04798, F511_04692, F511_09658, F511_25905, F511_38466, F511_42541, F511_24124, F511_11065, F511_27450, F511_06377, F511_19359, F511_03598, F511_27908, F511_32727, F511_12006,
F511_17414, F511_05178, F511_42163, F511_04153, F511_09569, F511_13897, F511_04549, F511_33135, F511_00511, F511_14095, F511_04364, F511_25699, F511_18934, F511_28601, F511_16150, F511_07460, F511_04604, F511_40472, F511_06855, F511_07015, F511_32650, F511_22002, F511_07826, F511_14247, F511_05976,
F511_19187, F511_11685, F511_24913, F511_11909, F511_27107, F511_08190, F511_11796, F511_03013, F511_14659, F511_13579, F511_26103, F511_25611, F511_11417, F511_05112, F511_42879, F511_42896, F511_21606, F511_32122, F511_13731, F511_17538, F511_07354, F511_37635, F511_35825, F511_33115, F511_26729,
F511_29689, F511_30361, F511_21604, F511_08789, F511_07741, F511_28208, F511_07216, F511_00913, F511_14663, F511_22094, F511_17541, F511_43757, F511_30466, F511_20935, F511_21459, F511_12603, F511_05431, F511_39287, F511_01644, F511_14739, F511_05163, F511_27838, F511_22990, F511_03228, F511_25794,
F511_09333, F511_39810, F511_13570, F511_36178, F511_21140, F511_16244, F511_15225, F511_23013, F511_16558, F511_05208, F511_12279, F511_32829, F511_27061, F511_16600, F511_30886, F511_00648, F511_43080, F511_18213, F511_21740, F511_14259, F511_29092, F511_06916, F511_05720, F511_03131, F511_07143,
F511_33472, F511_37099, F511_27230, F511_41581, F511_23275, F511_20855, F511_08563, F511_21495, F511_08641, F511_11255, F511_04197, F511_11950, F511_24096, F511_36651, F511_05293, F511_00916, F511_16578, F511_43565, F511_04374, F511_19794, F511_34949, F511_43827, F511_30059, F511_41379, F511_18363,
F511_15385, F511_10081, F511_14431
